Chromatin organisation > organelle machinery > plastid nucleoid-associated activities > regulatory protein (TCP34)
Chenopodium quinoa, MapMan bin assignment (PLAZA 5.0)

Identifier: 12.6.2.2
Parent bin: Chromatin organisation > organelle machinery > plastid nucleoid-associated activities

Genes assigned to this bin (2):
- AUR62005459
- LOC110712375 (uncharacterized LOC110712375)
